Traf3ip3
Organism: Mus musculus (translated from human by orthology)
Evidence: text mining, prediction, high-throughput screens or automatic expansion of pathway diagrams; not curated as such by hand
Identifier: A0A0A6YWR4

Text-mined or predicted regulation:
1. Transcription factors without a cited paper, each regulates transcription of Traf3ip3: Batf [ENCODE-proximal]; Cebpa [HOCOMOCO, JASPAR, PAZAR, DoRothEA confidence C]; Ctcf, Ets1, Fos, Mitf, Prdm14, Tal1, Tfap2c [PAZAR, DoRothEA confidence D]; Ebf1, Ep300, Pax5 [ENCODE-distal]; Nfkb2, Stat5b, Terf1, Znf207 [ReMap, DoRothEA confidence D]; Runx1 [HOCOMOCO, PAZAR, DoRothEA confidence C]; Spi1 [ENCODE-proximal, HOCOMOCO, PAZAR, DoRothEA confidence C]